Organism: Cucumis sativus
Source: MapMan bin assignment (MapMan store resource 536)

Component TRAPPC1/BET5 (1):
csav3_5g000990

Component TRAPPC2/TRS20 (1):
csav3_2g019710

Component TRAPPC3/BET3 (1):
csav3_3g023130

Component TRAPPC4/TRS23 (1):
csav3_2g007260

Component TRAPPC5/TRS31 (1):
csav3_6g007090

Component TRAPPC6/TRS33 (1):
csav3_1g039430

MapMan bin: Vesicle trafficking > anterograde trafficking > vesicle tethering > TRAPP-I tethering complex
Identifier: 22.1.3.1
Parent bin: Vesicle trafficking > anterograde trafficking > vesicle tethering
Child terms with annotated genes: Vesicle trafficking > anterograde trafficking > vesicle tethering > TRAPP-I tethering complex > component TRAPPC1/BET5 (1); Vesicle trafficking > anterograde trafficking > vesicle tethering > TRAPP-I tethering complex > component TRAPPC2/TRS20 (1); Vesicle trafficking > anterograde trafficking > vesicle tethering > TRAPP-I tethering complex > component TRAPPC3/BET3 (1); Vesicle trafficking > anterograde trafficking > vesicle tethering > TRAPP-I tethering complex > component TRAPPC4/TRS23 (1); Vesicle trafficking > anterograde trafficking > vesicle tethering > TRAPP-I tethering complex > component TRAPPC5/TRS31 (1); Vesicle trafficking > anterograde trafficking > vesicle tethering > TRAPP-I tethering complex > component TRAPPC6/TRS33 (1)
